Pathway: Pentose phosphate pathway - Pseudoalteromonas phenolica
KEGG pathway pphe00030
Organism: Pseudoalteromonas phenolica (Prokaryotes > Bacteria > other Gammaproteobacteria > Pseudoalteromonas)
The steps and any description are KEGG's general ones. This genome's genes are matched to them by orthology.
Class: Metabolism > Carbohydrate metabolism

## Pentose phosphate pathway (Pentose phosphate cycle) (module M00004, complete in this genome)
Step 1: beta-D-Glucose 6-phosphate => D-Glucono-1,5-lactone 6-phosphate. beta-D-Glucose 6-phosphate + NADP+ <=> D-Glucono-1,5-lactone 6-phosphate + NADPH + H+ (R02736, EC 1.1.1.363, 1.1.1.49). Catalysed by glucose-6-phosphate 1-dehydrogenase: PP2015_1292. Alternatively: beta-D-Glucose 6-phosphate + NAD+ <=> D-Glucono-1,5-lactone 6-phosphate + NADH + H+ (R10907, EC 1.1.1.363). Catalysed by glucose-6-phosphate 1-dehydrogenase: PP2015_1292.
Step 2: D-Glucono-1,5-lactone 6-phosphate => 6-Phospho-D-gluconate. D-Glucono-1,5-lactone 6-phosphate + H2O <=> 6-Phospho-D-gluconate (R02035, EC 3.1.1.31). Catalysed by 6-phosphogluconolactonase: PP2015_1293.
Step 3: 6-Phospho-D-gluconate => D-Ribulose 5-phosphate. 6-Phospho-D-gluconate + NADP+ <=> D-Ribulose 5-phosphate + CO2 + NADPH + H+ (R01528, EC 1.1.1.44). Catalysed by 6-phosphogluconate dehydrogenase: PP2015_1662. Alternatively: 6-Phospho-D-gluconate + NAD+ <=> D-Ribulose 5-phosphate + CO2 + NADH + H+ (R10221, EC 1.1.1.343). Catalysed by 6-phosphogluconate dehydrogenase: PP2015_1662.
Step 4: D-Ribulose 5-phosphate <=> D-Xylulose 5-phosphate (R01529, EC 5.1.3.1). Catalysed by ribulose-phosphate 3-epimerase: PP2015_2992.
Step 5: From the product of step 3: D-Ribulose 5-phosphate <=> D-Ribose 5-phosphate. D-Ribose 5-phosphate <=> D-Ribulose 5-phosphate (R01056, EC 5.3.1.6). Catalysed by ribose 5-phosphate isomerase A: PP2015_2749.
Step 6: D-Ribose 5-phosphate + D-Xylulose 5-phosphate <=> Sedoheptulose 7-phosphate + D-Glyceraldehyde 3-phosphate. Sedoheptulose 7-phosphate + D-Glyceraldehyde 3-phosphate <=> D-Ribose 5-phosphate + D-Xylulose 5-phosphate (R01641, EC 2.2.1.1). Catalysed by transketolase: PP2015_2697, PP2015_916, PP2015_917.
Step 7: Sedoheptulose 7-phosphate + D-Glyceraldehyde 3-phosphate <=> D-Erythrose 4-phosphate + D-Fructose 6-phosphate (R08575, EC 2.2.1.2). Catalysed by transaldolase: PP2015_2709.
Step 8: D-Erythrose 4-phosphate + D-Xylulose 5-phosphate <=> D-Fructose 6-phosphate + D-Glyceraldehyde 3-phosphate. D-Fructose 6-phosphate + D-Glyceraldehyde 3-phosphate <=> D-Erythrose 4-phosphate + D-Xylulose 5-phosphate (R01067, EC 2.2.1.1). Catalysed by transketolase: PP2015_2697, PP2015_916, PP2015_917.
Step 9: D-Fructose 6-phosphate <=> alpha-D-Glucose 6-phosphate. alpha-D-Glucose 6-phosphate <=> D-Fructose 6-phosphate (R13199, EC 5.3.1.9). Catalysed by glucose-6-phosphate isomerase: PP2015_1291.
Step 10: alpha-D-Glucose 6-phosphate <=> beta-D-Glucose 6-phosphate (R02739, EC 5.3.1.9). Catalysed by glucose-6-phosphate isomerase: PP2015_1291.

## Entner-Doudoroff pathway, glucose-6P => glyceraldehyde-3P + pyruvate (module M00008, complete in this genome)
Step 1: beta-D-Glucose 6-phosphate => D-Glucono-1,5-lactone 6-phosphate. Reaction R02736 (PP2015_1292), as in step 1 of module M00004.
Step 2: D-Glucono-1,5-lactone 6-phosphate => 6-Phospho-D-gluconate. Reaction R02035 (PP2015_1293), as in step 2 of module M00004.
Step 3: 6-Phospho-D-gluconate => 2-Dehydro-3-deoxy-6-phospho-D-gluconate. 6-Phospho-D-gluconate <=> 2-Dehydro-3-deoxy-6-phospho-D-gluconate + H2O (R02036, EC 4.2.1.12). Catalysed by phosphogluconate dehydratase: PP2015_1275.
Step 4: 2-Dehydro-3-deoxy-6-phospho-D-gluconate <=> D-Glyceraldehyde 3-phosphate + Pyruvate (R05605, EC 4.1.2.14). Catalysed by 2-dehydro-3-deoxyphosphogluconate aldolase / (4S)-4-hydroxy-2-oxoglutarate aldolase: PP2015_1276.

## Formaldehyde assimilation, ribulose monophosphate pathway (module M00345, partly present)
Step 1: D-Ribulose 5-phosphate + Formaldehyde <=> D-arabino-Hex-3-ulose 6-phosphate. Reaction R05338. No gene is listed for this step.
Step 2: D-arabino-Hex-3-ulose 6-phosphate <=> D-Fructose 6-phosphate. Reaction R05339. No gene is listed for this step.
Step 3: D-Fructose 6-phosphate => D-Fructose 1,6-bisphosphate. ATP + D-Fructose 6-phosphate <=> ADP + D-Fructose 1,6-bisphosphate (R00756, EC 2.7.1.11). Catalysed by 6-phosphofructokinase 1: PP2015_993.
Step 4: D-Fructose 1,6-bisphosphate <=> D-Glyceraldehyde 3-phosphate. D-Fructose 1,6-bisphosphate <=> Glycerone phosphate + D-Glyceraldehyde 3-phosphate (R01068, EC 4.1.2.13). Catalysed by fructose-bisphosphate aldolase, class II: PP2015_540.

## Further reactions
* D-Ribose 5-phosphate <=> 5-Phospho-alpha-D-ribose 1-diphosphate. ATP + D-Ribose 5-phosphate <=> AMP + 5-Phospho-alpha-D-ribose 1-diphosphate (R01049, EC 2.7.6.1). Catalysed by ribose-phosphate pyrophosphokinase: PP2015_2639.
* D-Fructose 1,6-bisphosphate => D-Fructose 6-phosphate. D-Fructose 1,6-bisphosphate + H2O <=> D-Fructose 6-phosphate + Orthophosphate (R00762, EC 3.1.3.11). Catalysed by fructose-1,6-bisphosphatase I: PP2015_2947.
* alpha-D-Glucose 6-phosphate <=> beta-D-Fructose 6-phosphate (R02740, EC 5.3.1.9). Catalysed by glucose-6-phosphate isomerase: PP2015_1291.
* alpha-D-Ribose 1-phosphate <=> D-Ribose 5-phosphate (R01057, EC 5.4.2.2, 5.4.2.7). Catalysed by phosphoglucomutase: PP2015_1735; phosphopentomutase: PP2015_3928.
* 2-Deoxy-D-ribose 1-phosphate <=> 2-Deoxy-D-ribose 5-phosphate (R02749, EC 5.4.2.7). Catalysed by phosphopentomutase: PP2015_3928.
* 2-Deoxy-D-ribose 5-phosphate <=> D-Glyceraldehyde 3-phosphate. 2-Deoxy-D-ribose 5-phosphate <=> D-Glyceraldehyde 3-phosphate + Acetaldehyde (R01066, EC 4.1.2.4). Catalysed by deoxyribose-phosphate aldolase: PP2015_187.

## Modules complete in this genome
* Pentose phosphate pathway (Pentose phosphate cycle) (M00004)
* PRPP biosynthesis, ribose-5P => PRPP (M00005)
* Pentose phosphate pathway, oxidative phase, glucose-6P => ribulose-5P (M00006)
* Pentose phosphate pathway, non-oxidative phase, fructose-6P => ribose-5P (M00007)
* Entner-Doudoroff pathway, glucose-6P => glyceraldehyde-3P + pyruvate (M00008)
